# Sulfur metabolism - Vreelandella titanicae
KEGG pathway htt00920
Organism: Vreelandella titanicae (Prokaryotes > Bacteria > other Gammaproteobacteria > Vreelandella)
Derived from the reference map by orthology, which does not show that the pathway is active here.
Only part of this genome's gene assignments is listed here.
Class: Metabolism > Energy metabolism

Sulfur is an essential element for life and the metabolism of organic sulfur compounds plays an important role in the global sulfur cycle. Sulfur occurs in various oxidation states ranging from +6 in sulfate to -2 in sulfide (H2S). Sulfate reduction can occur in both an energy consuming assimilatory pathway and an energy producing dissimilatory pathway. The assimilatory pathway, which is found in a wide range of organisms, produces reduced sulfur compounds for the biosynthesis of S-containing amino acids and does not lead to direct excretion of sulfide. In the dissimilatory pathway, which is restricted to obligatory anaerobic bacterial and archaeal lineages, sulfate (or sulfur) is the terminal electron acceptor of the respiratory chain producing large quantities of inorganic sulfide. Both pathways start from the activation of sulfate by reaction with ATP to form adenylyl sulfate (APS). In the assimilatory pathway APS is converted to 3'-phosphoadenylyl sulfate (PAPS) and then reduced to sulfite, and sulfite is further reduced to sulfide by the assimilatory sulfite reductase. In the dissimilatory pathway APS is directly reduced to sulfite, and sulfite is further reduced to sulfide by the dissimilatory sulfite reductase. The capacity for oxidation of sulfur is quite widespread among bacteria and archaea, comprising phototrophs and chemolithoautotrophs. The SOX (sulfur-oxidation) system is a well-known sulfur oxidation pathway and is found in both photosynthetic and non-photosynthetic sulfur-oxidizing bacteria. Green sulfur bacteria and purple sulfur bacteria carry out anoxygenic photosynthesis with reduced sulfur compounds such as sulfide and elemental sulfur, as well as thiosulfate (in some species with the SOX system), as the electron donor for photoautotrophic growth. In some chemolithoautotrophic sulfur oxidizers (such as Thiobacillus denitrificans), it has been suggested that dissimilatory sulfur reduction enzymes operate in the reverse direction, forming a sulfur oxidation pathway from sulfite to APS and then to sulfate.

Assimilatory sulfate reduction, sulfate => H2S (module M00176, partly present):
Step 1: Sulfate <=> Adenylyl sulfate. ATP + Sulfate <=> Diphosphate + Adenylyl sulfate (R00529, EC 2.7.7.4). Catalysed by bifunctional enzyme CysN/CysC: cysN (HZS52_20450); sulfate adenylyltransferase subunit 1: cysN (HZS52_19790); sulfate adenylyltransferase subunit 2: cysD (HZS52_19795).
Step 2: Adenylyl sulfate => 3'-Phosphoadenylyl sulfate. ATP + Adenylyl sulfate <=> ADP + 3'-Phosphoadenylyl sulfate (R00509, EC 2.7.1.25). Catalysed by bifunctional enzyme CysN/CysC: cysN.
Step 3: 3'-Phosphoadenylyl sulfate => Sulfite. Thioredoxin + 3'-Phosphoadenylyl sulfate <=> Thioredoxin disulfide + Sulfite + Adenosine 3',5'-bisphosphate (R02021, EC 1.8.4.8). Catalysed by phosphoadenosine phosphosulfate reductase: HZS52_13790.
Step 4: Sulfite <=> Hydrogen sulfide. Hydrogen sulfide + 3 NADP+ + 3 H2O <=> Sulfite + 3 NADPH + 3 H+ (R00858, EC 1.8.1.2). Catalysed by sulfite reductase (NADPH) hemoprotein beta-component: HZS52_16815.

Dimethylsulfoniopropionate (DMSP) degradation, demethylation pathway, DMSP => methanethiol (module M00990, partly present):
Step 1: S,S-Dimethyl-beta-propiothetin => 3-(Methylthio)propanoate. Reaction R10333.
Step 2: 3-(Methylthio)propanoate => 3-(Methylthio)propanoyl-CoA. ATP + 3-(Methylthio)propanoate + CoA <=> AMP + Diphosphate + 3-(Methylthio)propanoyl-CoA (R10820, EC 6.2.1.44). Catalysed by 3-(methylthio)propionyl---CoA ligase: HZS52_22280.
Step 3: 3-(Methylthio)propanoyl-CoA => 3-(Methylthio)acryloyl-CoA. 3-(Methylthio)propanoyl-CoA + Acceptor <=> 3-(Methylthio)acryloyl-CoA + Reduced acceptor (R11130, EC 1.3.99.41). Catalysed by 3-(methylsulfanyl)propanoyl-CoA dehydrogenase: HZS52_14080, HZS52_22285.
Step 4: 3-(Methylthio)acryloyl-CoA => Methanethiol + Acetaldehyde. Reaction R10936.

Further reactions:
- L-Serine => O-Acetyl-L-serine. L-Serine + Acetyl-CoA <=> O-Acetyl-L-serine + CoA (R00586, EC 2.3.1.30). Catalysed by serine O-acetyltransferase: cysE (HZS52_00760).
- Thiosulfate => Tetrathionate. 2 Thiosulfate + 2 Ferricytochrome c <=> Tetrathionate + 2 Ferrocytochrome c (R00029, EC 1.8.2.2). Catalysed by thiosulfate dehydrogenase: HZS52_20910.
- 3'-Phosphoadenylyl sulfate => Adenylyl sulfate. 3'-Phosphoadenylyl sulfate + H2O <=> Adenylyl sulfate + Orthophosphate (R00508, EC 3.1.3.7). Catalysed by 3'(2'), 5'-bisphosphate nucleotidase: cysQ (HZS52_20445).
- Thiosulfate => Sulfite. Thiosulfate + Cyanide ion <=> Sulfite + Thiocyanate (R01931, EC 2.8.1.1). Catalysed by thiosulfate/3-mercaptopyruvate sulfurtransferase: HZS52_19600.
- L-Homoserine => O-Succinyl-L-homoserine. Succinyl-CoA + L-Homoserine <=> CoA + O-Succinyl-L-homoserine (R01777, EC 2.3.1.46). Catalysed by homoserine O-acetyltransferase/O-succinyltransferase: HZS52_00515, HZS52_02355.

Other genes on the map:
- HZS52_13590: TOBE-like domain-containing protein [K02045; EC 7.3.2.3]
- cysT (HZS52_13600): sulfate/thiosulfate transport system permease protein [K02046]
- cysW (HZS52_13595): sulfate/thiosulfate transport system permease protein [K02047]
- cysP (HZS52_13605): sulfate/thiosulfate transport system substrate-binding protein [K02048]
- HZS52_06515: ABC transporter substrate-binding protein [K15553]
- HZS52_06505: ABC transporter ATP-binding protein [K15555; EC 7.6.2.14]
